One subsystem of Gut microbiome atlas model msp_1838, a genome-scale metabolic model of unclassified Fusobacterium (metagenomic species pangenome msp_1838): 16 reactions.
The model file names no subsystems; reactions are grouped by the subsystem or pathway that their identifiers have in BiGG, VMH, KEGG or MetaCyc, so a group may be only a fragment of its pathway.

reaction | equation | compartment | EC | gene rule | PMID
pyruvate:thiamin diphosphate acetaldehydetransferase | Pyruvate + TPP + H+ → CO2 + 2-Hydroxyethyl-ThPP | cytosol | 1.2.4.1, 2.2.1.6, 4.1.1.1 | - | -
2-Phospho-D-glycerate hydro-lyase | 2-Phospho-D-glycerate ⇌ H2O + Phosphoenolpyruvate | cytosol | 4.2.1.11 | - | -
(S)-Lactate:NAD+ oxidoreductase | NADH + Pyruvate + H+ → NAD + L-Lactate | cytosol | 1.1.1.27 | - | -
Ethanol:NAD+ oxidoreductase | NAD + Ethanol ⇌ NADH + H+ + Acetaldehyde | cytosol | 1.1.1.1, 1.1.1.71 | - | -
Acetaldehyde:NAD+ oxidoreductase | H2O + NAD + Acetaldehyde → NADH + Acetate + 2 H+ | cytosol | 1.2.1.3, 1.2.1.5 | - | -
alpha-D-Glucose 1-phosphate 1,6-phosphomutase | Glucose-1-phosphate ⇌ D-glucose-6-phosphate | cytosol | 5.4.2.2, 5.4.2.5 | - | -
D-glyceraldehyde 3-phosphate:NADP+ oxidoreductase | H2O + NADP + Glyceraldehyde3-phosphate → NADPH + 2 H+ + 3-Phosphoglycerate | cytosol | 1.2.1.9 | - | -
2-Phospho-D-glycerate 2,3-phosphomutase | 2-Phospho-D-glycerate ⇌ 3-Phosphoglycerate | cytosol | 5.4.2.1, 5.4.2.4 | - | -
ATP:3-phospho-D-glycerate 1-phosphotransferase | ADP + 1,3-Bisphospho-D-glycerate → ATP + H+ + 3-Phosphoglycerate | cytosol | 2.7.2.3 | - | -
alpha-D-Glucose 1-epimerase | D-Glucose ⇌ beta-D-Glucose | cytosol | 5.1.3.3 | - | -
ATP:D-glucose 6-phosphotransferase | ATP + beta-D-Glucose → ADP + beta-D-Glucose 6-phosphate | cytosol | 2.7.1.1, 2.7.1.2 | - | -
Protein-N(pai)-phosphohistidine:sugar N(pai)-phosphotransferase | D-Glucose + H+ + Protein N-pros-phosphohistidine → D-glucose-6-phosphate + Protein histidine | cytosol | 2.7.1.69 | - | -
Protein-N(pai)-phosphohistidine:sugar N(pai)-phosphotransferase | H+ + Salicin + Protein N-pros-phosphohistidine → Salicin-6P + Protein histidine | cytosol | 2.7.1.69 | - | -
Salicin 6-phosphate glucohydrolase | H2O + Salicin-6P → beta-D-Glucose 6-phosphate + Saligenin | cytosol | 3.2.1.86 | - | -
Protein-N(pai)-phosphohistidine:sugar N(pai)-phosphotransferase | H+ + Ursin + Protein N-pros-phosphohistidine → Arbutin-6P + Protein histidine | cytosol | 2.7.1.69 | - | -
Arbutin 6-phosphate glucohydrolase | H2O + Arbutin-6P → Quinol + beta-D-Glucose 6-phosphate | cytosol | 3.2.1.86 | - | -

Subsystem: Glycolysis / Gluconeogenesis